# Dgkg
Organism: Mus musculus (translated from human by orthology)
Evidence: text mining, prediction, high-throughput screens or automatic expansion of pathway diagrams; not curated as such by hand
Identifier: Q91WG7
Protein name: Diacylglycerol kinase gamma

Text-mined or predicted regulation:
- Fos (Protein c-Fos) regulates transcription of Dgkg [PAZAR, DoRothEA confidence D; PMID 20139302]
- Transcription factors without a cited paper, each regulates transcription of Dgkg: Ahr, Arnt, Atf2, Atf7, Bach1, Batf, Bcl6, Bhlhe22, Cebpg, Clock, Crem, Ebf1, Fli1, Fosl1, Gm28047, Hif1a, Junb, Lyl1, Mafb, Mef2c, Meis1, Myb, Nfe2, Nme2, Nr4a1, Pax8, Pbx2, Pou5f1, Relb, Runx1, Runx3, Rxra, Smad1, Sox6, Spib, Tcf3, Tcf7, Terf1, Tp63 [ReMap, DoRothEA confidence D]; Cebpa, E2f1, E2f4, Egr1, Ets1, Foxa1, Foxp1, Tal1 [PAZAR, DoRothEA confidence D]; Ctcf, Hnf4a, Prdm14, Spi1, Stat1 [PAZAR, ReMap, DoRothEA confidence B]; Irf4 [HOCOMOCO, ReMap, DoRothEA confidence C]; Mitf [ARACNe-GTEx, PAZAR, ReMap, DoRothEA confidence B]; Tfap2c [JASPAR, PAZAR, DoRothEA confidence C]; Tp53 [RegNetwork, TRED, DoRothEA confidence D]